Propanoate metabolism - Sphingomonas sanguinis
KEGG pathway ssag00640
Organism: Sphingomonas sanguinis (Prokaryotes > Bacteria > Alphaproteobacteria > Sphingomonas)
Projected from a reference pathway through KEGG orthologs, so not all of it need apply to this organism.
Class: Metabolism > Carbohydrate metabolism

## Propanoyl-CoA metabolism, propanoyl-CoA => succinyl-CoA (module M00741, complete in this genome)
Step 1: Propanoyl-CoA => (S)-Methylmalonyl-CoA. ATP + Propanoyl-CoA + HCO3- <=> ADP + Orthophosphate + (S)-Methylmalonyl-CoA (R01859, EC 6.4.1.3). Catalysed by propionyl-CoA carboxylase alpha subunit: KV697_15730; propionyl-CoA carboxylase beta subunit: KV697_15705.
Step 2: (S)-Methylmalonyl-CoA <=> (R)-Methylmalonyl-CoA. (R)-Methylmalonyl-CoA <=> (S)-Methylmalonyl-CoA (R02765, EC 5.1.99.1). Catalysed by methylmalonyl-CoA/ethylmalonyl-CoA epimerase: mce (KV697_15710).
Step 3: (R)-Methylmalonyl-CoA <=> Succinyl-CoA (R00833, EC 5.4.99.2). Catalysed by methylmalonyl-CoA mutase: scpA (KV697_15720).

## Further reactions
- Propenoyl-CoA <=> 3-Hydroxypropionyl-CoA. 3-Hydroxypropionyl-CoA <=> Propenoyl-CoA + H2O (R03045, EC 4.2.1.17). Catalysed by enoyl-CoA hydratase: KV697_08215.
- 3-Oxopropanoate => Acetyl-CoA. 3-Oxopropanoate + CoA + NAD+ <=> Acetyl-CoA + CO2 + NADH + H+ (R00705, EC 1.2.1.18, 1.2.1.27). Catalysed by malonate-semialdehyde dehydrogenase (acetylating) / methylmalonate-semialdehyde dehydrogenase: KV697_08230.
- 3-Oxopropanoate => Acetyl-CoA. 3-Oxopropanoate + CoA + NADP+ <=> Acetyl-CoA + CO2 + NADPH + H+ (R00706, EC 1.2.1.18). Catalysed by malonate-semialdehyde dehydrogenase (acetylating) / methylmalonate-semialdehyde dehydrogenase: KV697_08230.
- (Z)-But-2-ene-1,2,3-tricarboxylate <=> (2S,3R)-3-Hydroxybutane-1,2,3-tricarboxylate. (2S,3R)-3-Hydroxybutane-1,2,3-tricarboxylate <=> (Z)-But-2-ene-1,2,3-tricarboxylate + H2O (R04425, EC 4.2.1.99). Catalysed by aconitate hydratase A / 2-methylisocitrate dehydratase: acnA (KV697_06470).
- (2S,3R)-3-Hydroxybutane-1,2,3-tricarboxylate <=> Succinate. (2S,3R)-3-Hydroxybutane-1,2,3-tricarboxylate <=> Pyruvate + Succinate (R00409, EC 4.1.3.30). Catalysed by isocitrate/methylisocitrate lyase: aceA (KV697_17345).
- Propanoyl-CoA <=> Propionyladenylate. Propionyladenylate + CoA <=> AMP + Propanoyl-CoA (R00926, EC 6.2.1.1). Catalysed by acetyl-CoA synthetase: acs (KV697_10025).
- Propionyladenylate <=> Propanoate. ATP + Propanoate <=> Diphosphate + Propionyladenylate (R01354, EC 6.2.1.1). Catalysed by acetyl-CoA synthetase: acs.
- Thiamin diphosphate + 2-Oxobutanoate => 2-(alpha-Hydroxypropyl)thiamine diphosphate. 2-Oxobutanoate + Thiamin diphosphate <=> 2-(alpha-Hydroxypropyl)thiamine diphosphate + CO2 (R10996, EC 1.2.4.4). Catalysed by 2-oxoisovalerate dehydrogenase E1 component subunit alpha: KV697_09795; 2-oxoisovalerate dehydrogenase E1 component subunit beta: KV697_09790.
- 2-(alpha-Hydroxypropyl)thiamine diphosphate + Enzyme N6-(lipoyl)lysine <=> Enzyme N6-(S-propyldihydrolipoyl)lysine + Thiamin diphosphate (R10997, EC 1.2.4.4). Catalysed by 2-oxoisovalerate dehydrogenase E1 component subunit alpha: KV697_09795; 2-oxoisovalerate dehydrogenase E1 component subunit beta: KV697_09790.
- Enzyme N6-(S-propyldihydrolipoyl)lysine => Enzyme N6-(dihydrolipoyl)lysine + Propanoyl-CoA. Propanoyl-CoA + Enzyme N6-(dihydrolipoyl)lysine <=> CoA + Enzyme N6-(S-propyldihydrolipoyl)lysine (R10998, EC 2.3.1.168). Catalysed by 2-oxoisovalerate dehydrogenase E2 component (dihydrolipoyl transacylase): KV697_09785.
- Enzyme N6-(dihydrolipoyl)lysine => Enzyme N6-(lipoyl)lysine. Enzyme N6-(dihydrolipoyl)lysine + NAD+ <=> Enzyme N6-(lipoyl)lysine + NADH + H+ (R07618, EC 1.8.1.4). Catalysed by dihydrolipoyl dehydrogenase: lpdA (KV697_05815), lpdA (KV697_07800).
- Acetyl-CoA => Malonyl-CoA. ATP + Acetyl-CoA + HCO3- <=> ADP + Orthophosphate + Malonyl-CoA (R00742, EC 6.4.1.2). Catalysed by acetyl-CoA carboxylase, biotin carboxylase subunit: accC (KV697_18695); acetyl-CoA carboxylase carboxyl transferase subunit alpha: KV697_03005; acetyl-CoA carboxylase carboxyl transferase subunit beta: accD (KV697_02395); acetyl-CoA carboxylase biotin carboxyl carrier protein: accB (KV697_18700).
- (S)-Methylmalonate semialdehyde => Propanoyl-CoA. (S)-Methylmalonate semialdehyde + CoA + NAD+ <=> Propanoyl-CoA + CO2 + NADH + H+ (R00935, EC 1.2.1.27). Catalysed by malonate-semialdehyde dehydrogenase (acetylating) / methylmalonate-semialdehyde dehydrogenase: KV697_08230.
- Succinate <=> Succinyl-CoA. ATP + Succinate + CoA <=> ADP + Orthophosphate + Succinyl-CoA (R00405, EC 6.2.1.5). Catalysed by succinyl-CoA synthetase alpha subunit: sucD (KV697_07815); succinyl-CoA synthetase beta subunit: sucC (KV697_12235).

## Modules complete in this genome
- Propanoyl-CoA metabolism, propanoyl-CoA => succinyl-CoA (M00741)
